# RNA processing > organelle machinery > RNA modification > C-to-U RNA editing > PPR-type RNA editing factor activities > RNA editing factor (YS1)

Organism: Arabidopsis thaliana
Source: MapMan bin assignment (MapMan store resource 532)

Genes assigned to this bin (1):
- AT3G22690 (LOW protein: PPR containing-like protein)

Identifier: 16.6.2.2.4.40
Parent bin: RNA processing > organelle machinery > RNA modification > C-to-U RNA editing > PPR-type RNA editing factor activities
